One subsystem of AGORA2 Paeniclostridium sordellii SSCC26591, a genome-scale metabolic model of Paeniclostridium sordellii SSCC26591, version 2.01: 151 reactions and 20 genes (part 1 of 2).
Reactions are grouped by the subsystem they have in other AGORA2 strains.

1. 14-methyl-hexa-decanoyl-ACP[acyl-carrier-protein] transferase, EC 2.3.1.180
   14-methyl-hexa-decanoyl-ACP + CoA <=> acyl carrier protein + fa12coa,Anteiso-C17:0 CoA Anteisoheptadecanoyl-CoA  (cytoplasm)
   Genes: Paeniclostridium_sordellii_SSCC26591__.RAST.CDS.2399

2. 2-methylbutanoyl-CoA[acyl-carrier-protein] transferase, EC 2.3.1.180
   2-methylbutanoyl-CoA(4-) + acyl carrier protein <=> 2-methylbutanoyl-ACP,2-methylbutyryl-ACP + CoA  (cytoplasm)
   Genes: Paeniclostridium_sordellii_SSCC26591__.RAST.CDS.2399

3. 12-methyl-tetra-decanoyl-ACP[acyl-carrier-protein] transferase, EC 2.3.1.180
   12-methyl-tetra-decanoyl-ACP + CoA <=> acyl carrier protein + fa4coa,Anteiso-C15:0 CoA Anteisopentadecanoyl-CoA  (cytoplasm)
   Genes: Paeniclostridium_sordellii_SSCC26591__.RAST.CDS.2399

4. 2-methylpropionyl-CoA[acyl-carrier-protein] transferase, EC 2.3.1.180
   acyl carrier protein + isobutyryl-CoA(4-) <=> 2-methylpropionyl-ACP,isobutyryl-ACP + CoA  (cytoplasm)
   Genes: Paeniclostridium_sordellii_SSCC26591__.RAST.CDS.2399

5. 14-methyl-pentadecanoyl-ACP[acyl-carrier-protein] transferase, EC 2.3.1.180
   14-methyl-pentadecanoyl-ACP + CoA <=> acyl carrier protein + fa6coa,Iso-C16:0 CoA Isohexadecanoyl-CoA  (cytoplasm)
   Genes: Paeniclostridium_sordellii_SSCC26591__.RAST.CDS.2399

6. 15-methyl-hexa-decanoyl-ACP[acyl-carrier-protein] transferase, EC 2.3.1.180
   15-methyl-hexa-decanoyl-ACP + CoA <=> acyl carrier protein + fa11coa, Iso-C17:0 CoA Isoheptadecanoyl-CoA  (cytoplasm)
   Genes: Paeniclostridium_sordellii_SSCC26591__.RAST.CDS.2399

7. 13-methyl-tetra-decanoyl-ACP[acyl-carrier-protein] transferase, EC 2.3.1.180
   13-methyl-tetra-decanoyl-ACP + CoA <=> acyl carrier protein + fa3coa,Iso-C15:0 CoA Isopentadecanoyl-CoA  (cytoplasm)
   Genes: Paeniclostridium_sordellii_SSCC26591__.RAST.CDS.2399

8. 12-methyl-tridecanoyl-ACP[acyl-carrier-protein] transferase, EC 2.3.1.180
   12-methyl-tridecanoyl-ACP + CoA <=> acyl carrier protein + fa1coa,Iso-C14:0 CoA Isotetradecanoyl-CoA  (cytoplasm)
   Genes: Paeniclostridium_sordellii_SSCC26591__.RAST.CDS.2399

9. 3-methylbutanoyl-CoA[acyl-carrier-protein] transferase, EC 2.3.1.180
   acyl carrier protein + Isovaleryl-CoA <=> 3-methylbutanoyl-ACP,isovaleryl-ACP + CoA  (cytoplasm)
   Genes: Paeniclostridium_sordellii_SSCC26591__.RAST.CDS.2399

10. hexadecanoyl-ACP[acyl-carrier-protein] transferase, EC 2.3.1.180
   CoA + Palmitoyl-ACP (n-C16:0ACP) <=> acyl carrier protein + Palmitoyl-CoA (n-C16:0CoA)  (cytoplasm)
   Genes: Paeniclostridium_sordellii_SSCC26591__.RAST.CDS.2399

11. stearyl-ACP[acyl-carrier-protein] transferase, EC 2.3.1.180
   CoA + Octadecanoyl-ACP (n-C18:0ACP) <=> acyl carrier protein + Stearoyl-CoA (n-C18:0CoA)  (cytoplasm)
   Genes: Paeniclostridium_sordellii_SSCC26591__.RAST.CDS.2399

12. tetradecanoyl-ACP[acyl-carrier-protein] transferase, EC 2.3.1.180
   CoA + Myristoyl-ACP (n-C14:0ACP) <=> acyl carrier protein + Tetradecanoyl-CoA (n-C14:0CoA)  (cytoplasm)
   Genes: Paeniclostridium_sordellii_SSCC26591__.RAST.CDS.2399

13. myristoyl-1-acylglycerol-3-phosphate O-acyltransferase, EC 2.3.1.51
   1-tetradecanoyl-sn-glycerol 3-phosphate + Tetradecanoyl-CoA (n-C14:0CoA) => CoA + 1,2-ditetradecanoyl-sn-glycerol 3-phosphate  (cytoplasm)
   Genes: Paeniclostridium_sordellii_SSCC26591__.RAST.CDS.1483 or Paeniclostridium_sordellii_SSCC26591__.RAST.CDS.1448

14. CDP-diacylglycerol synthetase (n-C14:0), EC 2.7.7.41
   CTP + H+ + 1,2-ditetradecanoyl-sn-glycerol 3-phosphate => CDP-1,2-ditetradecanoylglycerol + Diphosphate  (cytoplasm)
   Genes: Paeniclostridium_sordellii_SSCC26591__.RAST.CDS.2070

15. Phosphatidylglycerol synthase (n-C14:0), EC 2.7.8.5
   CDP-1,2-ditetradecanoylglycerol + Glycerol 3-phosphate => CMP + H+ + Phosphatidylglycerophosphate (ditetradecanoyl, n-C14:0)  (cytoplasm)
   Genes: Paeniclostridium_sordellii_SSCC26591__.RAST.CDS.2083 or Paeniclostridium_sordellii_SSCC26591__.RAST.CDS.482

16. stearoyl-1-acylglycerol-3-phosphate O-acyltransferase, EC 2.3.1.51
   1-octadecanoyl-sn-glycerol 3-phosphate + Stearoyl-CoA (n-C18:0CoA) => CoA + 1,2-dioctadecanoyl-sn-glycerol 3-phosphate  (cytoplasm)
   Genes: Paeniclostridium_sordellii_SSCC26591__.RAST.CDS.1448 or Paeniclostridium_sordellii_SSCC26591__.RAST.CDS.1483

17. CDP-diacylglycerol synthetase (n-C18:0), EC 2.7.7.41
   CTP + H+ + 1,2-dioctadecanoyl-sn-glycerol 3-phosphate => CDP-1,2-dioctadecanoylglycerol + Diphosphate  (cytoplasm)
   Genes: Paeniclostridium_sordellii_SSCC26591__.RAST.CDS.2070

18. Phosphatidylglycerol synthase (n-C18:0), EC 2.7.8.5
   CDP-1,2-dioctadecanoylglycerol + Glycerol 3-phosphate => CMP + H+ + Phosphatidylglycerophosphate (dioctadecanoyl, n-C18:0)  (cytoplasm)
   Genes: Paeniclostridium_sordellii_SSCC26591__.RAST.CDS.2083 or Paeniclostridium_sordellii_SSCC26591__.RAST.CDS.482

19. phosphatidylglycerol phosphate phosphatase (n-C18:0), EC 3.1.3.27
   H2O + Phosphatidylglycerophosphate (dioctadecanoyl, n-C18:0) => Phosphatidylglycerol (dioctadecanoyl, n-C18:0) + phosphate  (cytoplasm)

20. stearoyl-cardiolipin synthase, EC 2.7.8.-
   2 Phosphatidylglycerol (dioctadecanoyl, n-C18:0) <=> cardiolipin (tetraoctadecanoyl, n-C18:0) + Glycerol  (cytoplasm)
   Genes: Paeniclostridium_sordellii_SSCC26591__.RAST.CDS.2717 or Paeniclostridium_sordellii_SSCC26591__.RAST.CDS.3175

21. myristoyl-cardiolipin synthase, EC 2.7.8.-
   2 Phosphatidylglycerol (ditetradecanoyl, n-C14:0) <=> cardiolipin (tetratetradecanoyl, n-C14:0) + Glycerol  (cytoplasm)
   Genes: Paeniclostridium_sordellii_SSCC26591__.RAST.CDS.2717 or Paeniclostridium_sordellii_SSCC26591__.RAST.CDS.3175

22. palmitoyl-cardiolipin synthase, EC 2.7.8.-
   2 Phosphatidylglycerol (dihexadecanoyl, n-C16:0) <=> cardiolipin (tetrahexadecanoyl, n-C16:0) + Glycerol  (cytoplasm)
   Genes: Paeniclostridium_sordellii_SSCC26591__.RAST.CDS.3175 or Paeniclostridium_sordellii_SSCC26591__.RAST.CDS.2717

23. anteisopentadecanoyl-cardiolipin synthase, EC 2.7.8.-
   2 Phosphatidylglycerol (12-methyl-tetradecanoyl, anteiso-C15) <=> cardiolipin (12-methyl-tetradecanoyl, anteiso-C15) + Glycerol  (cytoplasm)
   Genes: Paeniclostridium_sordellii_SSCC26591__.RAST.CDS.3175 or Paeniclostridium_sordellii_SSCC26591__.RAST.CDS.2717

24. anteisoheptadecanoyl-cardiolipin synthase, EC 2.7.8.-
   2 Phosphatidylglycerol (14-methyl-hexadecanoyl, anteiso-C17) <=> cardiolipin (14-methyl-hexadecanoyl, anteiso-C17) + Glycerol  (cytoplasm)
   Genes: Paeniclostridium_sordellii_SSCC26591__.RAST.CDS.3175 or Paeniclostridium_sordellii_SSCC26591__.RAST.CDS.2717

25. isotetradecanoyl-cardiolipin synthase, EC 2.7.8.-
   2 Phosphatidylglycerol (12-methyltridecanoyl, iso-C14) <=> cardiolipin (12-methyl-tridecanoyl, iso-C14) + Glycerol  (cytoplasm)
   Genes: Paeniclostridium_sordellii_SSCC26591__.RAST.CDS.3175 or Paeniclostridium_sordellii_SSCC26591__.RAST.CDS.2717

26. isopentadecanoyl-cardiolipin synthase, EC 2.7.8.-
   2 Phosphatidylglycerol (13-methyltetradecanoyl, iso-C15) <=> cardiolipin (13-methyl-tetradecanoyl, iso-C15) + Glycerol  (cytoplasm)
   Genes: Paeniclostridium_sordellii_SSCC26591__.RAST.CDS.2717 or Paeniclostridium_sordellii_SSCC26591__.RAST.CDS.3175

27. isohexadecanoyl-cardiolipin synthase, EC 2.7.8.-
   2 Phosphatidylglycerol (14-methylpentadecanoyl, iso-C16) <=> cardiolipin (14-methyl-pentadecanoyl, iso-C16) + Glycerol  (cytoplasm)
   Genes: Paeniclostridium_sordellii_SSCC26591__.RAST.CDS.3175 or Paeniclostridium_sordellii_SSCC26591__.RAST.CDS.2717

28. isoheptadecanoyl-cardiolipin synthase, EC 2.7.8.-
   2 Phosphatidylglycerol (15-methyl-hexadecanoyl, iso-C17) <=> cardiolipin (15-methyl-hexadecanoyl, iso-C17) + Glycerol  (cytoplasm)
   Genes: Paeniclostridium_sordellii_SSCC26591__.RAST.CDS.3175 or Paeniclostridium_sordellii_SSCC26591__.RAST.CDS.2717

29. Glycerol dehydrogenase, EC 1.1.1.6
   Glycerol + NAD+ => glycerone + H+ + NADH  (cytoplasm)
   Genes: Paeniclostridium_sordellii_SSCC26591__.RAST.CDS.2550

30. dihydroxyacetone kinase, EC 2.7.1.29
   ATP + glycerone => ADP + Dihydroxyacetone phosphate + H+  (cytoplasm)
   Genes: Paeniclostridium_sordellii_SSCC26591__.RAST.CDS.2549

31. Glycerol-3-Phosphate Dehydrogenase (NAD), EC 1.1.1.94
   Glycerol 3-phosphate + NAD+ <=> Dihydroxyacetone phosphate + H+ + NADH  (cytoplasm)
   Genes: Paeniclostridium_sordellii_SSCC26591__.RAST.CDS.2454

32. Glycerol Kinase, EC 2.7.1.30
   ATP + Glycerol => ADP + Glycerol 3-phosphate + H+  (cytoplasm)
   Genes: Paeniclostridium_sordellii_SSCC26591__.RAST.CDS.2105 or Paeniclostridium_sordellii_SSCC26591__.RAST.CDS.702

33. glycerol-3-phosphate acyltransferase (C12:0), EC 2.3.1.15
   Dodecanoyl-ACP (n-C12:0ACP) + Glycerol 3-phosphate => 1-acyl-sn-glycerol 3-phosphate(2-) + acyl carrier protein  (cytoplasm)
   Genes: Paeniclostridium_sordellii_SSCC26591__.RAST.CDS.2402 and Paeniclostridium_sordellii_SSCC26591__.RAST.CDS.2455

34. 1-tetradecanoyl-sn-glycerol 3-phosphate O-acyltransferase (n-C12:0), EC 2.3.1.51
   1-acyl-sn-glycerol 3-phosphate(2-) + Dodecanoyl-ACP (n-C12:0ACP) => acyl carrier protein + 1,2-didodecanoyl-sn-glycerol 3-phosphate  (cytoplasm)
   Genes: Paeniclostridium_sordellii_SSCC26591__.RAST.CDS.1483 or Paeniclostridium_sordellii_SSCC26591__.RAST.CDS.1448

35. CDP-diacylglycerol synthetase (n-C12:0), EC 2.7.7.41
   CTP + H+ + 1,2-didodecanoyl-sn-glycerol 3-phosphate => CDP-1,2-didodecanoylglycerol + Diphosphate  (cytoplasm)
   Genes: Paeniclostridium_sordellii_SSCC26591__.RAST.CDS.2070

36. Phosphatidylglycerol synthase (n-C12:0), EC 2.7.8.5
   CDP-1,2-didodecanoylglycerol + Glycerol 3-phosphate => CMP + H+ + Phosphatidylglycerophosphate (didodecanoyl, n-C12:0)  (cytoplasm)
   Genes: Paeniclostridium_sordellii_SSCC26591__.RAST.CDS.2083 or Paeniclostridium_sordellii_SSCC26591__.RAST.CDS.482

37. Lysophospholipase L1 (2-acylglycerophosphotidate, n-C12:0), EC 3.1.1.5
   1-acyl-sn-glycerol 3-phosphate(2-) + H2O => laurate + Glycerol 3-phosphate + H+  (cytoplasm)
   Genes: Paeniclostridium_sordellii_SSCC26591__.RAST.CDS.1756

38. glycerol-3-phosphate acyltransferase (C14:0), EC 2.3.1.15
   Glycerol 3-phosphate + Myristoyl-ACP (n-C14:0ACP) => 1-tetradecanoyl-sn-glycerol 3-phosphate + acyl carrier protein  (cytoplasm)
   Genes: Paeniclostridium_sordellii_SSCC26591__.RAST.CDS.2402 and Paeniclostridium_sordellii_SSCC26591__.RAST.CDS.2455

39. 1-tetradecanoyl-sn-glycerol 3-phosphate O-acyltransferase (n-C14:0), EC 2.3.1.51
   1-tetradecanoyl-sn-glycerol 3-phosphate + Myristoyl-ACP (n-C14:0ACP) => acyl carrier protein + 1,2-ditetradecanoyl-sn-glycerol 3-phosphate  (cytoplasm)
   Genes: Paeniclostridium_sordellii_SSCC26591__.RAST.CDS.1448 or Paeniclostridium_sordellii_SSCC26591__.RAST.CDS.1483

40. Lysophospholipase L1 (2-acylglycerophosphotidate, n-C14:0), EC 3.1.1.5
   1-tetradecanoyl-sn-glycerol 3-phosphate + H2O => Glycerol 3-phosphate + H+ + tetradecanoate (n-C14:0)  (cytoplasm)
   Genes: Paeniclostridium_sordellii_SSCC26591__.RAST.CDS.1756

41. glycerol-3-phosphate acyltransferase (C14:1), EC 2.3.1.15
   Glycerol 3-phosphate + cis-tetradec-7-enoyl-[acyl-carrier protein] (n-C14:1) => 1-tetradec-7-enoyl-sn-glycerol 3-phosphate + acyl carrier protein  (cytoplasm)
   Genes: Paeniclostridium_sordellii_SSCC26591__.RAST.CDS.2455 and Paeniclostridium_sordellii_SSCC26591__.RAST.CDS.2402

42. 1-tetradec-7-enoyl-sn-glycerol 3-phosphate O-acyltransferase (n-C14:1), EC 2.3.1.51
   1-tetradec-7-enoyl-sn-glycerol 3-phosphate + cis-tetradec-7-enoyl-[acyl-carrier protein] (n-C14:1) => acyl carrier protein + 1,2-ditetradec-7-enoyl-sn-glycerol 3-phosphate  (cytoplasm)
   Genes: Paeniclostridium_sordellii_SSCC26591__.RAST.CDS.1483 or Paeniclostridium_sordellii_SSCC26591__.RAST.CDS.1448

43. CDP-diacylglycerol synthetase (n-C14:1), EC 2.7.7.41
   CTP + H+ + 1,2-ditetradec-7-enoyl-sn-glycerol 3-phosphate => CDP-1,2-ditetradec-7-enoylglycerol + Diphosphate  (cytoplasm)
   Genes: Paeniclostridium_sordellii_SSCC26591__.RAST.CDS.2070

44. Phosphatidylglycerol synthase (n-C14:1), EC 2.7.8.5
   CDP-1,2-ditetradec-7-enoylglycerol + Glycerol 3-phosphate => CMP + H+ + Phosphatidylglycerophosphate (ditetradec-7-enoyl, n-C14:1)  (cytoplasm)
   Genes: Paeniclostridium_sordellii_SSCC26591__.RAST.CDS.482 or Paeniclostridium_sordellii_SSCC26591__.RAST.CDS.2083

45. Lysophospholipase L1 (2-acylglycerophosphotidate, n-C14:1), EC 3.1.1.5
   1-tetradec-7-enoyl-sn-glycerol 3-phosphate + H2O => Glycerol 3-phosphate + H+ + tetradecenoate (n-C14:1)  (cytoplasm)
   Genes: Paeniclostridium_sordellii_SSCC26591__.RAST.CDS.1756

46. glycerol-3-phosphate acyltransferase (C16:0), EC 2.3.1.15
   Glycerol 3-phosphate + Palmitoyl-ACP (n-C16:0ACP) => 1-hexadecanoyl-sn-glycerol 3-phosphate + acyl carrier protein  (cytoplasm)
   Genes: Paeniclostridium_sordellii_SSCC26591__.RAST.CDS.2402 and Paeniclostridium_sordellii_SSCC26591__.RAST.CDS.2455

47. palmitoyl-1-acylglycerol-3-phosphate O-acyltransferase, EC 2.3.1.51
   1-hexadecanoyl-sn-glycerol 3-phosphate + Palmitoyl-CoA (n-C16:0CoA) => CoA + 1,2-dihexadecanoyl-sn-glycerol 3-phosphate  (cytoplasm)
   Genes: Paeniclostridium_sordellii_SSCC26591__.RAST.CDS.1483 or Paeniclostridium_sordellii_SSCC26591__.RAST.CDS.1448

48. CDP-diacylglycerol synthetase (n-C16:0), EC 2.7.7.41
   CTP + H+ + 1,2-dihexadecanoyl-sn-glycerol 3-phosphate => CDP-1,2-dihexadecanoylglycerol + Diphosphate  (cytoplasm)
   Genes: Paeniclostridium_sordellii_SSCC26591__.RAST.CDS.2070

49. Phosphatidylglycerol synthase (n-C16:0), EC 2.7.8.5
   CDP-1,2-dihexadecanoylglycerol + Glycerol 3-phosphate => CMP + H+ + Phosphatidylglycerophosphate (dihexadecanoyl, n-C16:0)  (cytoplasm)
   Genes: Paeniclostridium_sordellii_SSCC26591__.RAST.CDS.482 or Paeniclostridium_sordellii_SSCC26591__.RAST.CDS.2083

50. 1-hexadecanoyl-sn-glycerol 3-phosphate O-acyltransferase (n-C16:0), EC 2.3.1.51
   1-hexadecanoyl-sn-glycerol 3-phosphate + Palmitoyl-ACP (n-C16:0ACP) => acyl carrier protein + 1,2-dihexadecanoyl-sn-glycerol 3-phosphate  (cytoplasm)
   Genes: Paeniclostridium_sordellii_SSCC26591__.RAST.CDS.1448 or Paeniclostridium_sordellii_SSCC26591__.RAST.CDS.1483

51. Lysophospholipase L1 (2-acylglycerophosphotidate, n-C16:0), EC 3.1.1.5
   1-hexadecanoyl-sn-glycerol 3-phosphate + H2O => Glycerol 3-phosphate + H+ + Hexadecanoate (n-C16:0)  (cytoplasm)
   Genes: Paeniclostridium_sordellii_SSCC26591__.RAST.CDS.1756

52. glycerol-3-phosphate acyltransferase (C16:1), EC 2.3.1.15
   Glycerol 3-phosphate + cis-hexadec-9-enoyl-[acyl-carrier protein] (n-C16:1) => 1-hexadec-9-enoyl-sn-glycerol 3-phosphate + acyl carrier protein  (cytoplasm)
   Genes: Paeniclostridium_sordellii_SSCC26591__.RAST.CDS.2402 and Paeniclostridium_sordellii_SSCC26591__.RAST.CDS.2455

53. 1-hexadec-7-enoyl-sn-glycerol 3-phosphate O-acyltransferase (n-C16:1), EC 2.3.1.51
   1-hexadec-9-enoyl-sn-glycerol 3-phosphate + cis-hexadec-9-enoyl-[acyl-carrier protein] (n-C16:1) => acyl carrier protein + 1,2-dihexadec-9-enoyl-sn-glycerol 3-phosphate  (cytoplasm)
   Genes: Paeniclostridium_sordellii_SSCC26591__.RAST.CDS.1483 or Paeniclostridium_sordellii_SSCC26591__.RAST.CDS.1448

54. CDP-diacylglycerol synthetase (n-C16:1), EC 2.7.7.41
   CTP + H+ + 1,2-dihexadec-9-enoyl-sn-glycerol 3-phosphate => CDP-1,2-dihexadec-9-enoylglycerol + Diphosphate  (cytoplasm)
   Genes: Paeniclostridium_sordellii_SSCC26591__.RAST.CDS.2070

55. Phosphatidylglycerol synthase (n-C16:1), EC 2.7.8.5
   CDP-1,2-dihexadec-9-enoylglycerol + Glycerol 3-phosphate => CMP + H+ + Phosphatidylglycerophosphate (dihexadec-9-enoyl, n-C16:1)  (cytoplasm)
   Genes: Paeniclostridium_sordellii_SSCC26591__.RAST.CDS.482 or Paeniclostridium_sordellii_SSCC26591__.RAST.CDS.2083

56. Lysophospholipase L1 (2-acylglycerophosphotidate, n-C16:1), EC 3.1.1.5
   1-hexadec-9-enoyl-sn-glycerol 3-phosphate + H2O => Glycerol 3-phosphate + H+ + Hexadecenoate (n-C16:1)  (cytoplasm)
   Genes: Paeniclostridium_sordellii_SSCC26591__.RAST.CDS.1756

57. glycerol-3-phosphate acyltransferase (C18:0), EC 2.3.1.15
   Glycerol 3-phosphate + Octadecanoyl-ACP (n-C18:0ACP) => 1-octadecanoyl-sn-glycerol 3-phosphate + acyl carrier protein  (cytoplasm)
   Genes: Paeniclostridium_sordellii_SSCC26591__.RAST.CDS.2455 and Paeniclostridium_sordellii_SSCC26591__.RAST.CDS.2402

58. 1-octadecanoyl-sn-glycerol 3-phosphate O-acyltransferase (n-C18:0), EC 2.3.1.51
   1-octadecanoyl-sn-glycerol 3-phosphate + Octadecanoyl-ACP (n-C18:0ACP) => acyl carrier protein + 1,2-dioctadecanoyl-sn-glycerol 3-phosphate  (cytoplasm)
   Genes: Paeniclostridium_sordellii_SSCC26591__.RAST.CDS.1483 or Paeniclostridium_sordellii_SSCC26591__.RAST.CDS.1448

59. Lysophospholipase L1 (2-acylglycerophosphotidate, n-C18:0), EC 3.1.1.5
   1-octadecanoyl-sn-glycerol 3-phosphate + H2O => Glycerol 3-phosphate + H+ + octadecanoate (n-C18:0)  (cytoplasm)
   Genes: Paeniclostridium_sordellii_SSCC26591__.RAST.CDS.1756

60. glycerol-3-phosphate acyltransferase (C18:1), EC 2.3.1.15
   Glycerol 3-phosphate + cis-octadec-11-enoyl-[acyl-carrier protein] (n-C18:1) => 1-octadec-11-enoyl-sn-glycerol 3-phosphate + acyl carrier protein  (cytoplasm)
   Genes: Paeniclostridium_sordellii_SSCC26591__.RAST.CDS.2455 and Paeniclostridium_sordellii_SSCC26591__.RAST.CDS.2402

61. 1-octadec-7-enoyl-sn-glycerol 3-phosphate O-acyltransferase (n-C18:1), EC 2.3.1.51
   1-octadec-11-enoyl-sn-glycerol 3-phosphate + cis-octadec-11-enoyl-[acyl-carrier protein] (n-C18:1) => acyl carrier protein + 1,2-dioctadec-11-enoyl-sn-glycerol 3-phosphate  (cytoplasm)
   Genes: Paeniclostridium_sordellii_SSCC26591__.RAST.CDS.1448 or Paeniclostridium_sordellii_SSCC26591__.RAST.CDS.1483

62. CDP-diacylglycerol synthetase (n-C18:1), EC 2.7.7.41
   CTP + H+ + 1,2-dioctadec-11-enoyl-sn-glycerol 3-phosphate => CDP-1,2-dioctadec-11-enoylglycerol + Diphosphate  (cytoplasm)
   Genes: Paeniclostridium_sordellii_SSCC26591__.RAST.CDS.2070

63. Phosphatidylglycerol synthase (n-C18:1), EC 2.7.8.5
   CDP-1,2-dioctadec-11-enoylglycerol + Glycerol 3-phosphate => CMP + H+ + Phosphatidylglycerophosphate (dioctadec-11-enoyl, n-C18:1)  (cytoplasm)
   Genes: Paeniclostridium_sordellii_SSCC26591__.RAST.CDS.2083 or Paeniclostridium_sordellii_SSCC26591__.RAST.CDS.482

64. Lysophospholipase L1 (2-acylglycerophosphotidate, n-C18:1), EC 3.1.1.5
   1-octadec-11-enoyl-sn-glycerol 3-phosphate + H2O => Glycerol 3-phosphate + H+ + octadecenoate (n-C18:1)  (cytoplasm)
   Genes: Paeniclostridium_sordellii_SSCC26591__.RAST.CDS.1756

65. anteisopentadecanoyl-glycerol-3-phosphate O-acyltransferase, EC 2.3.1.15
   fa4coa,Anteiso-C15:0 CoA Anteisopentadecanoyl-CoA + Glycerol 3-phosphate + H+ => 1-anteisopentadecanoyl-sn-glycerol 3-phosphate (12-methyl-tetradecanoyl, anteiso-C15) + CoA  (cytoplasm)
   Genes: Paeniclostridium_sordellii_SSCC26591__.RAST.CDS.2402 and Paeniclostridium_sordellii_SSCC26591__.RAST.CDS.2455

66. anteisopentadecanoyl-1-acylglycerol-3-phosphate O-acyltransferase, EC 2.3.1.51
   1-anteisopentadecanoyl-sn-glycerol 3-phosphate (12-methyl-tetradecanoyl, anteiso-C15) + fa4coa,Anteiso-C15:0 CoA Anteisopentadecanoyl-CoA => CoA + H+ + 1,2-dianteisopentadecanoyl-sn-glycerol 3-phosphate (12-methyl-tetradecanoyl, anteiso-C15)  (cytoplasm)
   Genes: Paeniclostridium_sordellii_SSCC26591__.RAST.CDS.1483 or Paeniclostridium_sordellii_SSCC26591__.RAST.CDS.1448

67. anteisopentadecanoyl-phosphatidate cytidylyltransferase, EC 2.7.7.41
   CTP + H+ + 1,2-dianteisopentadecanoyl-sn-glycerol 3-phosphate (12-methyl-tetradecanoyl, anteiso-C15) => CDP-1,2-dianteisopentadecanoylglycerol (12-methyl-tetradecanoyl, anteiso-C15) + Diphosphate  (cytoplasm)
   Genes: Paeniclostridium_sordellii_SSCC26591__.RAST.CDS.2070

68. anteisopentadecanoyl-CDPdiacylglycerolsn-glycerol-3-phosphate 3-phosphatidyltransferase, EC 2.7.8.5
   CDP-1,2-dianteisopentadecanoylglycerol (12-methyl-tetradecanoyl, anteiso-C15) + Glycerol 3-phosphate => CMP + H+ + Phosphatidylglycerophosphate (12-methyl-tetradecanoyl, anteiso-C15)  (cytoplasm)
   Genes: Paeniclostridium_sordellii_SSCC26591__.RAST.CDS.482 or Paeniclostridium_sordellii_SSCC26591__.RAST.CDS.2083

69. anteisoheptadecanoyl-glycerol-3-phosphate O-acyltransferase, EC 2.3.1.15
   fa12coa,Anteiso-C17:0 CoA Anteisoheptadecanoyl-CoA + Glycerol 3-phosphate => 1-anteisoheptadecanoyl-sn-glycerol 3-phosphate (14-methyl-hexadecanoyl, anteiso-C17) + CoA  (cytoplasm)
   Genes: Paeniclostridium_sordellii_SSCC26591__.RAST.CDS.2402 and Paeniclostridium_sordellii_SSCC26591__.RAST.CDS.2455

70. anteisoheptadecanoyl-1-acylglycerol-3-phosphate O-acyltransferase, EC 2.3.1.51
   1-anteisoheptadecanoyl-sn-glycerol 3-phosphate (14-methyl-hexadecanoyl, anteiso-C17) + fa12coa,Anteiso-C17:0 CoA Anteisoheptadecanoyl-CoA => CoA + 1,2-dianteisoheptadecanoyl-sn-glycerol 3-phosphate (14-methyl-hexadecanoyl, anteiso-C17)  (cytoplasm)
   Genes: Paeniclostridium_sordellii_SSCC26591__.RAST.CDS.1483 or Paeniclostridium_sordellii_SSCC26591__.RAST.CDS.1448

71. anteisoheptadecanoyl-phosphatidate cytidylyltransferase, EC 2.7.7.41
   CTP + H+ + 1,2-dianteisoheptadecanoyl-sn-glycerol 3-phosphate (14-methyl-hexadecanoyl, anteiso-C17) => CDP-1,2-dianteisoheptadecanoylglycerol (14-methyl-hexadecanoyl, anteiso-C17) + Diphosphate  (cytoplasm)
   Genes: Paeniclostridium_sordellii_SSCC26591__.RAST.CDS.2070

72. anteisoheptadecanoyl-CDPdiacylglycerolsn-glycerol-3-phosphate 3-phosphatidyltransferase, EC 2.7.8.5
   CDP-1,2-dianteisoheptadecanoylglycerol (14-methyl-hexadecanoyl, anteiso-C17) + Glycerol 3-phosphate => CMP + H+ + Phosphatidylglycerophosphate (14-methyl-hexadecanoyl, anteiso-C17)  (cytoplasm)
   Genes: Paeniclostridium_sordellii_SSCC26591__.RAST.CDS.2083 or Paeniclostridium_sordellii_SSCC26591__.RAST.CDS.482

73. anteisoheptadecanoyl-Phosphatidylglycerophosphate phosphohydrolase, EC 3.1.3.27
   H2O + Phosphatidylglycerophosphate (14-methyl-hexadecanoyl, anteiso-C17) => Phosphatidylglycerol (14-methyl-hexadecanoyl, anteiso-C17) + phosphate  (cytoplasm)

74. anteisoheptadecanoyl-CDPdiacylglycerol-serine O-phosphatidyltransferase, EC 2.7.8.8
   CDP-1,2-dianteisoheptadecanoylglycerol (14-methyl-hexadecanoyl, anteiso-C17) + L-serine => CMP + H+ + Phosphatidylserine (14-methyl-hexadecanoyl, anteiso-C17)  (cytoplasm)

Subsystem: Glycerophospholipid metabolism